Pathway: Lipoic acid metabolism - Microcella humidisoli
KEGG pathway mhum00785
Organism: Microcella humidisoli (Prokaryotes > Bacteria > Actinomycetota > Microcella)
Genes are placed on KEGG's reference pathway by orthology. The organism may not use every step.
Class: Metabolism > Metabolism of cofactors and vitamins

Pyruvate oxidation, pyruvate => acetyl-CoA (module M00307, complete in this genome)
Step 1: Pyruvate + Thiamin diphosphate => 2-(alpha-Hydroxyethyl)thiamine diphosphate. Pyruvate + Thiamin diphosphate <=> 2-(alpha-Hydroxyethyl)thiamine diphosphate + CO2 (R00014, EC 1.2.4.1). Catalysed by pyruvate dehydrogenase E1 component subunit beta: NNL39_06190; pyruvate dehydrogenase E1 component: aceE (NNL39_12515).
Step 2: 2-(alpha-Hydroxyethyl)thiamine diphosphate + Enzyme N6-(lipoyl)lysine <=> [Dihydrolipoyllysine-residue acetyltransferase] S-acetyldihydrolipoyllysine + Thiamin diphosphate (R03270, EC 1.2.4.1). Catalysed by pyruvate dehydrogenase E1 component subunit beta: NNL39_06190; pyruvate dehydrogenase E1 component: aceE.
Step 3: [Dihydrolipoyllysine-residue acetyltransferase] S-acetyldihydrolipoyllysine => Acetyl-CoA + Enzyme N6-(dihydrolipoyl)lysine. Acetyl-CoA + Enzyme N6-(dihydrolipoyl)lysine <=> CoA + [Dihydrolipoyllysine-residue acetyltransferase] S-acetyldihydrolipoyllysine (R02569, EC 2.3.1.12). Catalysed by pyruvate dehydrogenase E2 component (dihydrolipoyllysine-residue acetyltransferase): NNL39_03040, NNL39_06195, sucB (NNL39_12350).
  Alternative to steps 1-3: Pyruvate => Acetyl-CoA. Pyruvate + CoA + NAD+ <=> Acetyl-CoA + CO2 + NADH + H+ (R00209, EC 1.2.1.104). Catalysed by pyruvate dehydrogenase E1 component subunit beta: NNL39_06190; pyruvate dehydrogenase E1 component: aceE; dihydrolipoyl dehydrogenase: lpdA (NNL39_12345); pyruvate dehydrogenase E2 component (dihydrolipoyllysine-residue acetyltransferase): NNL39_03040, NNL39_06195, sucB.
Step 4: Enzyme N6-(dihydrolipoyl)lysine <=> Enzyme N6-(lipoyl)lysine. Enzyme N6-(dihydrolipoyl)lysine + NAD+ <=> Enzyme N6-(lipoyl)lysine + NADH + H+ (R07618, EC 1.8.1.4). Catalysed by dihydrolipoyl dehydrogenase: lpdA.

Lipoic acid biosynthesis, plants and bacteria, octanoyl-ACP => dihydrolipoyl-E2/H (module M00881, complete in this genome)
Step 1: Octanoyl-[acp] => [Lipoyl-carrier protein E2]-N6-octanoyl-L-lysine. Octanoyl-[acp] + Lipoyl-carrier protein E2 <=> [Lipoyl-carrier protein E2]-N6-octanoyl-L-lysine + Acyl-carrier protein (R12427, EC 2.3.1.181). Catalysed by lipoyl(octanoyl) transferase: lipB (NNL39_12370).
Step 2: [Lipoyl-carrier protein E2]-N6-octanoyl-L-lysine => Enzyme N6-(dihydrolipoyl)lysine. [Lipoyl-carrier protein E2]-N6-octanoyl-L-lysine + [Fe-S] cluster scaffold protein carrying a [4Fe-4S]2+ cluster + 2 S-Adenosyl-L-methionine + 2 Reduced [2Fe-2S] ferredoxin + 8 H+ <=> Enzyme N6-(dihydrolipoyl)lysine + [Fe-S] cluster scaffold protein + 2 Hydrogen sulfide + 4 Fe2+ + 2 L-Methionine + 2 5'-Deoxyadenosine + 2 Oxidized [2Fe-2S] ferredoxin (R12423, EC 2.8.1.8). Catalysed by lipoyl synthase: lipA (NNL39_12375).
Step 3: From the substrate of step 1: Octanoyl-[acp] => [Glycine cleavage system H]-N6-octanoyl-L-lysine. Octanoyl-[acp] + Glycine cleavage system H <=> [Glycine cleavage system H]-N6-octanoyl-L-lysine + Acyl-carrier protein (R12428, EC 2.3.1.181). Catalysed by lipoyl(octanoyl) transferase: lipB.
Step 4: [Glycine cleavage system H]-N6-octanoyl-L-lysine => Dihydrolipoylprotein. [Glycine cleavage system H]-N6-octanoyl-L-lysine + [Fe-S] cluster scaffold protein carrying a [4Fe-4S]2+ cluster + 2 S-Adenosyl-L-methionine + 2 Reduced [2Fe-2S] ferredoxin + 8 H+ <=> Dihydrolipoylprotein + [Fe-S] cluster scaffold protein + 2 Hydrogen sulfide + 4 Fe2+ + 2 L-Methionine + 2 5'-Deoxyadenosine + 2 Oxidized [2Fe-2S] ferredoxin (R12424, EC 2.8.1.8). Catalysed by lipoyl synthase: lipA.

Glycine cleavage system (module M00621, complete in this genome)
Step 1: Glycine + Lipoylprotein <=> [Protein]-S8-aminomethyldihydrolipoyllysine + CO2 (R03425, EC 1.4.4.2). Catalysed by glycine cleavage system P protein (glycine dehydrogenase): gcvP (NNL39_01750).
Step 2: [Protein]-S8-aminomethyldihydrolipoyllysine + Tetrahydrofolate <=> Dihydrolipoylprotein + 5,10-Methylenetetrahydrofolate + Ammonia (R04125, EC 2.1.2.10). Catalysed by glycine cleavage system T protein (aminomethyltransferase): gcvT (NNL39_01760).
Step 3: Dihydrolipoylprotein <=> Lipoylprotein. Dihydrolipoylprotein + NAD+ <=> Lipoylprotein + NADH + H+ (R03815, EC 1.8.1.4). Catalysed by dihydrolipoyl dehydrogenase: lpdA.
Step 4: From the substrate of step 2: Glycine + Tetrahydrofolate => Ammonia + 5,10-Methylenetetrahydrofolate. Glycine + Tetrahydrofolate + NAD+ <=> 5,10-Methylenetetrahydrofolate + Ammonia + CO2 + NADH + H+ (R01221, EC 1.4.1.27). Catalysed by glycine cleavage system P protein (glycine dehydrogenase): gcvP; dihydrolipoyl dehydrogenase: lpdA; glycine cleavage system T protein (aminomethyltransferase): gcvT; glycine cleavage system H protein: gcvH (NNL39_01755).

Further reactions
  Links Enzyme N6-(dihydrolipoyl)lysine + 2-Methylpropanoyl-CoA and [Dihydrolipoyllysine-residue (2-methylpropanoyl)transferase] S-(2-methylpropanoyl)dihydrolipoyllysine. 2-Methylpropanoyl-CoA + Enzyme N6-(dihydrolipoyl)lysine <=> CoA + [Dihydrolipoyllysine-residue (2-methylpropanoyl)transferase] S-(2-methylpropanoyl)dihydrolipoyllysine (R02662, EC 2.3.1.168). Catalysed by 2-oxoisovalerate dehydrogenase E2 component (dihydrolipoyl transacylase): NNL39_05000.
  Links Enzyme N6-(dihydrolipoyl)lysine + (S)-2-Methylbutanoyl-CoA and [Dihydrolipoyllysine-residue (2-methylpropanoyl)transferase] S-(2-methylbutanoyl)dihydrolipoyllysine. (S)-2-Methylbutanoyl-CoA + Enzyme N6-(dihydrolipoyl)lysine <=> CoA + [Dihydrolipoyllysine-residue (2-methylpropanoyl)transferase] S-(2-methylbutanoyl)dihydrolipoyllysine (R03174, EC 2.3.1.168). Catalysed by 2-oxoisovalerate dehydrogenase E2 component (dihydrolipoyl transacylase): NNL39_05000.
  Links Enzyme N6-(dihydrolipoyl)lysine + 3-Methylbutanoyl-CoA and [Dihydrolipoyllysine-residue (2-methylpropanoyl)transferase] S-(3-methylbutanoyl)dihydrolipoyllysine. 3-Methylbutanoyl-CoA + Enzyme N6-(dihydrolipoyl)lysine <=> CoA + [Dihydrolipoyllysine-residue (2-methylpropanoyl)transferase] S-(3-methylbutanoyl)dihydrolipoyllysine (R04097, EC 2.3.1.168). Catalysed by 2-oxoisovalerate dehydrogenase E2 component (dihydrolipoyl transacylase): NNL39_05000.
  2-Oxoglutarate + Thiamin diphosphate => 3-Carboxy-1-hydroxypropyl-ThPP. 2-Oxoglutarate + Thiamin diphosphate <=> 3-Carboxy-1-hydroxypropyl-ThPP + CO2 (R00621, EC 1.2.4.2). Catalysed by multifunctional 2-oxoglutarate metabolism enzyme: NNL39_00935.
  3-Carboxy-1-hydroxypropyl-ThPP + Enzyme N6-(lipoyl)lysine <=> [Dihydrolipoyllysine-residue succinyltransferase] S-succinyldihydrolipoyllysine + Thiamin diphosphate (R03316, EC 1.2.4.2). Catalysed by multifunctional 2-oxoglutarate metabolism enzyme: NNL39_00935.
  Links Thiamin diphosphate + 3-Methyl-2-oxobutanoic acid and 2-Methyl-1-hydroxypropyl-ThPP. 3-Methyl-2-oxobutanoic acid + Thiamin diphosphate <=> 2-Methyl-1-hydroxypropyl-ThPP + CO2 (R07599, EC 1.2.4.4). Catalysed by 2-oxoisovalerate dehydrogenase E1 component subunit alpha: NNL39_05010; 2-oxoisovalerate dehydrogenase E1 component subunit beta: NNL39_05005; 2-oxoisovalerate dehydrogenase E1 component: NNL39_03045.
  Links 2-Methyl-1-hydroxypropyl-ThPP + Enzyme N6-(lipoyl)lysine and Thiamin diphosphate + [Dihydrolipoyllysine-residue (2-methylpropanoyl)transferase] S-(2-methylpropanoyl)dihydrolipoyllysine. 2-Methyl-1-hydroxypropyl-ThPP + Enzyme N6-(lipoyl)lysine <=> [Dihydrolipoyllysine-residue (2-methylpropanoyl)transferase] S-(2-methylpropanoyl)dihydrolipoyllysine + Thiamin diphosphate (R07600, EC 1.2.4.4). Catalysed by 2-oxoisovalerate dehydrogenase E1 component subunit alpha: NNL39_05010; 2-oxoisovalerate dehydrogenase E1 component subunit beta: NNL39_05005; 2-oxoisovalerate dehydrogenase E1 component: NNL39_03045.
  Links Thiamin diphosphate + 4-Methyl-2-oxopentanoate and 3-Methyl-1-hydroxybutyl-ThPP. 4-Methyl-2-oxopentanoate + Thiamin diphosphate <=> 3-Methyl-1-hydroxybutyl-ThPP + CO2 (R07601, EC 1.2.4.4). Catalysed by 2-oxoisovalerate dehydrogenase E1 component subunit alpha: NNL39_05010; 2-oxoisovalerate dehydrogenase E1 component subunit beta: NNL39_05005; 2-oxoisovalerate dehydrogenase E1 component: NNL39_03045.
  Links 3-Methyl-1-hydroxybutyl-ThPP + Enzyme N6-(lipoyl)lysine and Thiamin diphosphate + [Dihydrolipoyllysine-residue (2-methylpropanoyl)transferase] S-(3-methylbutanoyl)dihydrolipoyllysine. 3-Methyl-1-hydroxybutyl-ThPP + Enzyme N6-(lipoyl)lysine <=> [Dihydrolipoyllysine-residue (2-methylpropanoyl)transferase] S-(3-methylbutanoyl)dihydrolipoyllysine + Thiamin diphosphate (R07602, EC 1.2.4.4). Catalysed by 2-oxoisovalerate dehydrogenase E1 component subunit alpha: NNL39_05010; 2-oxoisovalerate dehydrogenase E1 component subunit beta: NNL39_05005; 2-oxoisovalerate dehydrogenase E1 component: NNL39_03045.
  Links Thiamin diphosphate + (S)-3-Methyl-2-oxopentanoic acid and 2-Methyl-1-hydroxybutyl-ThPP. (S)-3-Methyl-2-oxopentanoic acid + Thiamin diphosphate <=> 2-Methyl-1-hydroxybutyl-ThPP + CO2 (R07603, EC 1.2.4.4). Catalysed by 2-oxoisovalerate dehydrogenase E1 component subunit alpha: NNL39_05010; 2-oxoisovalerate dehydrogenase E1 component subunit beta: NNL39_05005; 2-oxoisovalerate dehydrogenase E1 component: NNL39_03045.
  Links 2-Methyl-1-hydroxybutyl-ThPP + Enzyme N6-(lipoyl)lysine and Thiamin diphosphate + [Dihydrolipoyllysine-residue (2-methylpropanoyl)transferase] S-(2-methylbutanoyl)dihydrolipoyllysine. 2-Methyl-1-hydroxybutyl-ThPP + Enzyme N6-(lipoyl)lysine <=> [Dihydrolipoyllysine-residue (2-methylpropanoyl)transferase] S-(2-methylbutanoyl)dihydrolipoyllysine + Thiamin diphosphate (R07604, EC 1.2.4.4). Catalysed by 2-oxoisovalerate dehydrogenase E1 component subunit alpha: NNL39_05010; 2-oxoisovalerate dehydrogenase E1 component subunit beta: NNL39_05005; 2-oxoisovalerate dehydrogenase E1 component: NNL39_03045.
  [Dihydrolipoyllysine-residue succinyltransferase] S-succinyldihydrolipoyllysine => Succinyl-CoA + Enzyme N6-(dihydrolipoyl)lysine. Succinyl-CoA + Enzyme N6-(dihydrolipoyl)lysine <=> CoA + [Dihydrolipoyllysine-residue succinyltransferase] S-succinyldihydrolipoyllysine (R02570, EC 2.3.1.61). Catalysed by multifunctional 2-oxoglutarate metabolism enzyme: NNL39_00935.
  (R)-Lipoate => Lipoyl-AMP. ATP + (R)-Lipoate <=> Diphosphate + Lipoyl-AMP (R07770, EC 6.3.1.20). Catalysed by lipoate---protein ligase: NNL39_05995.
  Octanoic acid => [Lipoyl-carrier protein E2]-N6-octanoyl-L-lysine. ATP + Octanoic acid + Lipoyl-carrier protein E2 <=> [Lipoyl-carrier protein E2]-N6-octanoyl-L-lysine + AMP + Diphosphate (R12429, EC 6.3.1.20). Catalysed by lipoate---protein ligase: NNL39_05995.
  (R)-Lipoate => Lipoylprotein. ATP + (R)-Lipoate + Glycine cleavage system H <=> Lipoylprotein + AMP + Diphosphate (R12433, EC 6.3.1.20). Catalysed by lipoate---protein ligase: NNL39_05995.
  Dihydrolipoate => Dihydrolipoyl-AMP. ATP + Dihydrolipoate <=> Dihydrolipoyl-AMP + Diphosphate (R12434). Catalysed by lipoate---protein ligase: NNL39_05995.
  (R)-Lipoate => Enzyme N6-(lipoyl)lysine. ATP + (R)-Lipoate + Lipoyl-carrier protein E2 <=> Enzyme N6-(lipoyl)lysine + AMP + Diphosphate (R12449, EC 6.3.1.20). Catalysed by lipoate---protein ligase: NNL39_05995.

Modules complete in this genome
  Glycine cleavage system (M00621)
  Pyruvate oxidation, pyruvate => acetyl-CoA (M00307)
  Lipoic acid biosynthesis, plants and bacteria, octanoyl-ACP => dihydrolipoyl-E2/H (M00881)
